# Folate biosynthesis - Akkermansia biwaensis
KEGG pathway abiw00790
Organism: Akkermansia biwaensis (Prokaryotes > Bacteria > Verrucomicrobiota > Akkermansia)
Projected from a reference pathway through KEGG orthologs, so not all of it need apply to this organism.
Class: Metabolism > Metabolism of cofactors and vitamins

[PreQ1 biosynthesis, GTP => 7-Aminomethyl-7-deazaguanine (module M00988, complete in this genome)]
1) GTP => Formamidopyrimidine nucleoside triphosphate. GTP + H2O <=> Formamidopyrimidine nucleoside triphosphate (R00428, EC 3.5.4.16). Catalysed by GTP cyclohydrolase IB: folE2 (Abiwalacus_18360).
2) Formamidopyrimidine nucleoside triphosphate => 2,5-Diaminopyrimidine nucleoside triphosphate. Formamidopyrimidine nucleoside triphosphate + H2O <=> 2,5-Diaminopyrimidine nucleoside triphosphate + Formate (R05046, EC 3.5.4.16). Catalysed by GTP cyclohydrolase IB: folE2.
3) 2,5-Diaminopyrimidine nucleoside triphosphate <=> 2,5-Diamino-6-(5'-triphosphoryl-3',4'-trihydroxy-2'-oxopentyl)-amino-4-oxopyrimidine (R05048, EC 3.5.4.16). Catalysed by GTP cyclohydrolase IB: folE2.
4) 2,5-Diamino-6-(5'-triphosphoryl-3',4'-trihydroxy-2'-oxopentyl)-amino-4-oxopyrimidine => 7,8-Dihydroneopterin 3'-triphosphate. 7,8-Dihydroneopterin 3'-triphosphate + H2O <=> 2,5-Diamino-6-(5'-triphosphoryl-3',4'-trihydroxy-2'-oxopentyl)-amino-4-oxopyrimidine (R04639, EC 3.5.4.16). Catalysed by GTP cyclohydrolase IB: folE2.
5) 7,8-Dihydroneopterin 3'-triphosphate => 6-Carboxy-5,6,7,8-tetrahydropterin. 7,8-Dihydroneopterin 3'-triphosphate + H2O <=> 6-Carboxy-5,6,7,8-tetrahydropterin + Acetaldehyde + Triphosphate (R09959, EC 4.1.2.50). Catalysed by 6-pyruvoyltetrahydropterin/6-carboxytetrahydropterin synthase: Abiwalacus_25090.
6) 6-Carboxy-5,6,7,8-tetrahydropterin => 7-Carboxy-7-carbaguanine. 6-Carboxy-5,6,7,8-tetrahydropterin <=> 7-Carboxy-7-carbaguanine + Ammonia (R10002, EC 4.3.99.3). Catalysed by 7-carboxy-7-deazaguanine synthase: Abiwalacus_08190.
7) 7-Carboxy-7-carbaguanine => 7-Cyano-7-carbaguanine. 2 ATP + Ammonia + 7-Carboxy-7-carbaguanine <=> 2 AMP + 2 Diphosphate + 7-Cyano-7-carbaguanine (R09978, EC 6.3.4.20). Catalysed by 7-cyano-7-deazaguanine synthase: queC (Abiwalacus_22340).
8) 7-Cyano-7-carbaguanine => 7-Aminomethyl-7-carbaguanine. 7-Aminomethyl-7-carbaguanine + 2 NADP+ <=> 7-Cyano-7-carbaguanine + 2 NADPH + 2 H+ (R07605, EC 1.7.1.13). Catalysed by 7-cyano-7-deazaguanine reductase: queF (Abiwalacus_22350).

[Tetrahydrofolate biosynthesis, GTP => THF (module M00126, partly present)]
1) GTP => Formamidopyrimidine nucleoside triphosphate. Reaction R00428 (folE2), as in step 1 of module M00988.
2) Formamidopyrimidine nucleoside triphosphate => 2,5-Diaminopyrimidine nucleoside triphosphate. Reaction R05046 (folE2), as in step 2 of module M00988.
3) 2,5-Diaminopyrimidine nucleoside triphosphate => 2,5-Diamino-6-(5'-triphosphoryl-3',4'-trihydroxy-2'-oxopentyl)-amino-4-oxopyrimidine. Reaction R05048 (folE2), as in step 3 of module M00988.
4) 2,5-Diamino-6-(5'-triphosphoryl-3',4'-trihydroxy-2'-oxopentyl)-amino-4-oxopyrimidine => 7,8-Dihydroneopterin 3'-triphosphate. Reaction R04639 (folE2), as in step 4 of module M00988.
5) 7,8-Dihydroneopterin 3'-triphosphate => Dihydroneopterin phosphate. Reaction R04638. No gene is listed for this step.
6) Dihydroneopterin phosphate => 7,8-Dihydroneopterin. Reaction R04621. No gene is listed for this step.
* Alternative to steps 5-6: 7,8-Dihydroneopterin 3'-triphosphate => 7,8-Dihydroneopterin. 7,8-Dihydroneopterin 3'-triphosphate + 3 H2O <=> 7,8-Dihydroneopterin + 3 Orthophosphate (R04620, EC 3.1.3.1). Catalysed by alkaline phosphatase: Abiwalacus_09120.
7) 7,8-Dihydroneopterin => 6-(Hydroxymethyl)-7,8-dihydropterin. Reaction R03504. No gene is listed for this step.
8) 6-(Hydroxymethyl)-7,8-dihydropterin => 6-Hydroxymethyl-7,8-dihydropterin diphosphate. ATP + 6-(Hydroxymethyl)-7,8-dihydropterin <=> AMP + 6-Hydroxymethyl-7,8-dihydropterin diphosphate (R03503, EC 2.7.6.3). Catalysed by 2-amino-4-hydroxy-6-hydroxymethyldihydropteridine diphosphokinase: Abiwalacus_16390.
9) From the product of step 7: 6-(Hydroxymethyl)-7,8-dihydropterin => Dihydropteroate. 6-(Hydroxymethyl)-7,8-dihydropterin + 4-Aminobenzoate <=> Dihydropteroate + H2O (R03066, EC 2.5.1.15). Catalysed by dihydropteroate synthase: folP (Abiwalacus_04020).
10) From the product of step 8: 6-Hydroxymethyl-7,8-dihydropterin diphosphate => Dihydropteroate. 6-Hydroxymethyl-7,8-dihydropterin diphosphate + 4-Aminobenzoate <=> Diphosphate + Dihydropteroate (R03067, EC 2.5.1.15). Catalysed by dihydropteroate synthase: folP.
11) Dihydropteroate => Dihydrofolate. Reaction R02237. No gene is listed for this step.
12) Dihydrofolate <=> Tetrahydrofolate. Tetrahydrofolate + NAD+ <=> Dihydrofolate + NADH + H+ (R00936, EC 1.5.1.3). Catalysed by dihydrofolate reductase: dfrA (Abiwalacus_19560). Alternatively: Tetrahydrofolate + NADP+ <=> Dihydrofolate + NADPH + H+ (R00939, EC 1.5.1.3). Catalysed by dihydrofolate reductase: dfrA.

[Further reactions]
* GTP => 2,5-Diamino-6-(5-phospho-D-ribosylamino)pyrimidin-4(3H)-one. GTP + 4 H2O <=> Formate + 2,5-Diamino-6-(5-phospho-D-ribosylamino)pyrimidin-4(3H)-one + 2 Orthophosphate (R00425, EC 3.5.4.25). Catalysed by 3,4-dihydroxy 2-butanone 4-phosphate synthase / GTP cyclohydrolase II: ribBA (Abiwalacus_14290).
* 7,8-Dihydroneopterin 3'-triphosphate => 6-Pyruvoyltetrahydropterin. 7,8-Dihydroneopterin 3'-triphosphate <=> 6-Pyruvoyltetrahydropterin + Triphosphate (R04286, EC 4.2.3.12). Catalysed by 6-pyruvoyltetrahydropterin/6-carboxytetrahydropterin synthase: Abiwalacus_25090.
* Dihydrofolate <=> Folate. Dihydrofolate + NAD+ <=> Folate + NADH + H+ (R02235, EC 1.5.1.3). Catalysed by dihydrofolate reductase: dfrA.
* Folate => Tetrahydrofolate. Tetrahydrofolate + 2 NAD+ <=> Folate + 2 NADH + 2 H+ (R00937, EC 1.5.1.3). Catalysed by dihydrofolate reductase: dfrA.
* Folate => Tetrahydrofolate. Tetrahydrofolate + 2 NADP+ <=> Folate + 2 NADPH + 2 H+ (R00940, EC 1.5.1.3). Catalysed by dihydrofolate reductase: dfrA.
* Dihydrofolate <=> Folate. Dihydrofolate + NADP+ <=> Folate + NADPH + H+ (R02236, EC 1.5.1.3). Catalysed by dihydrofolate reductase: dfrA.
* 7,8-Dihydrobiopterin => Tetrahydrobiopterin. Tetrahydrobiopterin + NADP+ <=> 7,8-Dihydrobiopterin + NADPH + H+ (R11765, EC 1.5.1.3). Catalysed by dihydrofolate reductase: dfrA.
* Chorismate => 4-Amino-4-deoxychorismate. Chorismate + L-Glutamine <=> 4-Amino-4-deoxychorismate + L-Glutamate (R01716, EC 2.6.1.85). Catalysed by para-aminobenzoate synthetase component I: Abiwalacus_24390.

[Modules complete in this genome]
* PreQ1 biosynthesis, GTP => 7-Aminomethyl-7-deazaguanine (M00988)
